# DCAF8
Organism: Homo sapiens
Evidence: text mining, prediction, high-throughput screens or automatic expansion of pathway diagrams; not curated as such by hand
Identifier: Q5TAQ9
Protein name: DDB1- and CUL4-associated factor 8

Text-mined or predicted regulation:
Transcription factors without a cited paper, each regulates transcription of DCAF8: ESR2, GLYR1 [ReMap, DoRothEA confidence D]; HNF4A [PAZAR, DoRothEA confidence D]; MYC [RegNetwork, TRED, DoRothEA confidence D]; NRF1, TAF1 [ENCODE-proximal]